A KEGG organism pathway
Organism: Pseudomonas silvicola (Prokaryotes > Bacteria > other Gammaproteobacteria > Pseudomonas)
Genes are placed on KEGG's reference pathway by orthology. The organism may not use every step.
Only part of this genome's gene assignments is listed here.

## Reactions
  D-Mannose 6-phosphate <=> D-Mannose 1-phosphate (R01818, EC 5.4.2.8). Catalysed by phosphomannomutase / phosphoglucomutase: algC (LZ023_05285).
  D-Fructose => D-Fructose 6-phosphate. ATP + D-Fructose <=> ADP + D-Fructose 6-phosphate (R00760, EC 2.7.1.4). Catalysed by fructokinase: LZ023_22825.
  D-Fructose 1,6-bisphosphate => D-Fructose 6-phosphate. D-Fructose 1,6-bisphosphate + H2O <=> D-Fructose 6-phosphate + Orthophosphate (R00762, EC 3.1.3.11). Catalysed by fructose-1,6-bisphosphatase I: LZ023_02305.
  D-Fructose 1,6-bisphosphate <=> D-Glyceraldehyde 3-phosphate. D-Fructose 1,6-bisphosphate <=> Glycerone phosphate + D-Glyceraldehyde 3-phosphate (R01068, EC 4.1.2.13). Catalysed by fructose-bisphosphate aldolase, class II: fba (LZ023_06540).
  D-Glyceraldehyde 3-phosphate <=> Glycerone phosphate (R01015, EC 5.3.1.1). Catalysed by triosephosphate isomerase (TIM): tpiA (LZ023_00385).
  D-Fructose 1-phosphate <=> Glycerone phosphate + D-Glyceraldehyde (R02568, EC 4.1.2.13). Catalysed by fructose-bisphosphate aldolase, class II: fba.
  D-Fructose 1-phosphate => D-Fructose 1,6-bisphosphate. ATP + D-Fructose 1-phosphate <=> ADP + D-Fructose 1,6-bisphosphate (R13203, EC 2.7.1.56). Catalysed by 1-phosphofructokinase: pfkB (LZ023_09095).
  D-Fructose => D-Fructose 1-phosphate. Protein N(pi)-phospho-L-histidine + D-Fructose <=> Protein histidine + D-Fructose 1-phosphate (R03232, EC 2.7.1.202). Catalysed by fructose PTS system EIIA component: LZ023_39130.
  GDP-D-mannuronate => (beta-D-Mannuronate)n. GDP-D-mannuronate + (beta-D-Mannuronate)n <=> (beta-D-Mannuronate)n + GDP (R08692, EC 2.4.1.33). Catalysed by mannuronan synthase: alg8 (LZ023_33745); mannuronan synthase: LZ023_33750.
  (beta-D-Mannuronate)n <=> (Alginate)n (R08693, EC 5.1.3.37). Catalysed by mannuronan 5-epimerase: algG (LZ023_33765).
  L-Rhamnonate => 2-Dehydro-3-deoxy-L-rhamnonate. L-Rhamnonate <=> 2-Dehydro-3-deoxy-L-rhamnonate + H2O (R03774, EC 4.2.1.90). Catalysed by L-rhamnonate dehydratase: rhmD (LZ023_25490).
  alpha-D-Glucose <=> D-Fructose (R00878, EC 5.3.1.5). Catalysed by xylose isomerase: xylA (LZ023_18835).

Name of this pathway: Fructose and mannose metabolism - Pseudomonas silvicola
KEGG pathway psiv00051
Class: Metabolism > Carbohydrate metabolism

## Modules complete in this genome
  GDP-Man biosynthesis, Fru-6P => GDP-Man (M01000)
